A pathway in Gallus gallus.

Interactions (the order is not curated; it follows the arrows of the diagram):
1. DNA Damage leads to MRE11:ATF2:NBN:Rad50:HMGN1:KAT5 complex
2. MRE11:ATF2:NBN:Rad50:HMGN1:KAT5 complex leads to ATM
3. ATM leads to (MAPK11, MAPK12, MAPK14, MAPK13)
4. ATM leads to STK11
5. ATM leads to CDK5
6. ATM leads to HMGN1:MDC1:ATM:MRE11:Rad50:NBN complex
7. ATM leads to TRIM28:ATM complex
8. (MAPK11, MAPK12, MAPK14, MAPK13) leads to HSPB1:G6PD complex
9. HSPB1:G6PD complex inhibits [Oxidative Stress]
10. STK11 leads to AMPK
11. CDK5 leads to ATM:PTPA:HDAC4 complex
12. HMGN1:MDC1:ATM:MRE11:Rad50:NBN complex leads to checkpoint activation; G1/S; intra-S; G2/M; SAC (CDC25A, CHK1, ATR, CDK1, CEP63, MRE11, CHEK2, RBBP8, SMC1, CDK5R1, BUB1, [Cell Cycle], Aurora B, ATM, NBN, Rad50)
13. HMGN1:MDC1:ATM:MRE11:Rad50:NBN complex leads to uH2B (RNF168:RNF8 complex)
14. TRIM28:ATM complex leads to NFKB1:NEMO complex
15. TRIM28:ATM complex leads to uH2A (RNF20:RNF40 complex)
16. Hypotonic Stress leads to ATMIN
17. ATMIN leads to ATM
18. Reactive Oxygen Species leads to [Oxidative Stress]
19. Reactive Oxygen Species leads to (MAPK11, MAPK12, MAPK14, MAPK13) (stimulated by LMNA)
20. Reactive Oxygen Species leads to ATM
21. CHK1 inhibits CDK1
22. PPM1D inhibits ATM
23. PP5:PPP2CA complex leads to ATM
24. Aurora B leads to ATM
25. AMPK (TSC2) leads to (MAPK11, MAPK12, MAPK14, MAPK13)
26. AMPK (TSC2) inhibits MTOR
27. MTOR inhibits [Autophagy]
28. DCLRE1C leads to V(D)J
29. V(D)J leads to NFKB1:NEMO complex
30. V(D)J leads to uH2A (RNF20:RNF40 complex) (with CSR)
31. TP53BP1 leads to CSR

Genes and proteins (42): CDC25A, HSPB1, HMGN1, RNF20, RNF168, ATR, STK11, ATM, CDK1, MRE11, CEP63, TRIM28, PP5, PTPA, PPM1D, ATF2, H2AX, MTOR, ATMIN, RNF8, CHEK2, NFKB1, DCLRE1C, MAPK11, RIF1, HDAC4, NBN, CDK5, TP53BP1, RAD50, PPP2CA, LMNA, RBBP8, SMC1, PRKDC, CDK5R1, KAT5, BUB1, TSC2, MAPK12, MAPK14, MAPK13

Metabolites: Reactive Oxygen Species (HMDB0003125)

Pathway name: ATM signaling in development and disease
Gallus gallus pathway, WikiPathways WP3878
This pathway was inferred from Homo sapiens pathway WP3878.gpml (WP3878_r127911) with a 84.0% conversion rate.
Classified as: G1 phase pathway; DNA repair pathway

This pathway is modeled after Figure 4 in the article "The ATM signaling network in development and disease" (See Bibliography).  When DNA is damaged, DDR begins to work on recuperating the damage through the appropriate cellular programs such as transcription, translation, etc etc. The ataxia-telangiectasia mutated (ATM) kinase acts as the main core of this pathway acting upon or receiving a lot of the reactions towards other gene products. ATM substrates use several different cell cycle checkpoints to determine the health of the DNA, and determine different types of disease/damage done to the DNA. The p38MAPK which is a reaction by ATM later leads to HSP27 which inhibits oxidative stress within the cell. DDR and ATM both work to help the cell recover from any damage it has received and understanding how ATM works will help increase doctors and scientists understanding of diseases, and their treatment. 

Proteins on this pathway have targeted assays available via the [https://assays.cancer.gov/available_assays?wp_id=WP3878 CPTAC Assay Portal]

Linked pathways: PPP activation; Autophagy; Oxidative Stress; Cell Cycle; DNA repair
Diagram labels: chromatin relaxation; chromatin retention; Label; Neuronal survival; transcriptional silencing; Immunity
References:
- Stracker TH et al. (2013) The ATM signaling network in development and disease. Front Genet. PMID 23532176